Organism: Parasynechococcus marenigrum WH 8102. Proteins placed by automatic annotation (unreviewed entries).

Sub-pathway: iminoaspartate from L-aspartate (oxidase route)
Step 1 of 1: L-aspartate oxidase (EC 1.4.3.16). Genes: nadB (SYNW2192, Q7U479)
  L-aspartate + O2 = iminosuccinate + H2O2 [RHEA:25876]

Sub-pathway: quinolinate from iminoaspartate
Step 1 of 1: quinolinate synthase (EC 2.5.1.72). Genes: nadA (SYNW1316, Q7U6M2)
  iminosuccinate + dihydroxyacetone phosphate = quinolinate + phosphate + 2 H2O + H(+) [RHEA:25888]

Sub-pathway: nicotinate D-ribonucleotide from quinolinate
Step 1 of 1: nicotinate-nucleotide diphosphorylase (carboxylating) (EC 2.4.2.19). Genes: nadC (SYNW2320, Q7TTS5)
  nicotinate beta-D-ribonucleotide + CO2 + diphosphate = quinolinate + 5-phospho-alpha-D-ribose 1-diphosphate + 2 H(+) [RHEA:12733]

Sub-pathway: deamido-NAD(+) from nicotinate D-ribonucleotide
Step 1 of 1: nicotinate-nucleotide adenylyltransferase (EC 2.7.7.18). Genes: SYNW0503 (Q7U8V6)
  nicotinate beta-D-ribonucleotide + ATP + H(+) = deamido-NAD(+) + diphosphate [RHEA:22860]

Sub-pathway: NAD(+) from deamido-NAD(+) (L-Gln route)
Step 1 of 1: NAD(+) synthase (glutamine-hydrolyzing) (EC 6.3.5.1). Genes: nadE (SYNW0502, Q7U8V7)
  deamido-NAD(+) + L-glutamine + ATP + H2O = L-glutamate + AMP + diphosphate + NAD(+) + H(+) [RHEA:24384]

Pathway: NAD(+) biosynthesis (cofactor biosynthesis) in Parasynechococcus marenigrum WH 8102.
